Organism: Dioscorea dumetorum
Source: MapMan bin assignment (PLAZA 5.0)

Genes assigned to this bin (3):
- DDU699G0013
- DDU879G0347
- DDU707G0020

MapMan bin: Cytoskeleton organisation > actin and tubulin folding > post-CCT Tubulin folding pathway > TFC tubulin folding cofactors > cofactor (TFC-B)
Identifier: 20.3.3.1.2
Parent bin: Cytoskeleton organisation > actin and tubulin folding > post-CCT Tubulin folding pathway > TFC tubulin folding cofactors
